Peptidoglycan biosynthesis in Mycetocola tolaasinivorans

Class: Cell wall biogenesis. Proteins placed by automatic annotation (unreviewed entries).

Member: D-alanine--D-alanine ligase (EC 6.3.2.4). Genes: ddl (D9V32_02430, A0A3L7AC74)
  2 D-alanine + ATP = D-alanyl-D-alanine + ADP + phosphate + H(+) [RHEA:11224]
Member: UDP-N-acetylmuramate dehydrogenase (EC 1.3.1.98). Genes: murB (D9V32_09805, A0A3L7A6I6)
  UDP-N-acetyl-alpha-D-muramate + NADP(+) = UDP-N-acetyl-3-O-(1-carboxyvinyl)-alpha-D-glucosamine + NADPH + H(+) [RHEA:12248]
Member: glutamate racemase (EC 5.1.1.3). Genes: murI (D9V32_06450, A0A3L7AA26)
  L-glutamate = D-glutamate [RHEA:12813]
Member: UDP-N-acetylmuramoyl-L-alanine--D-glutamate ligase (EC 6.3.2.9). Genes: murD (D9V32_01695, A0A3L7ADL2)
  UDP-N-acetyl-alpha-D-muramoyl-L-alanine + D-glutamate + ATP = UDP-N-acetyl-alpha-D-muramoyl-L-alanyl-D-glutamate + ADP + phosphate + H(+) [RHEA:16429]
Member: UDP-N-acetylglucosamine 1-carboxyvinyltransferase (EC 2.5.1.7). Genes: murA (D9V32_06935, A0A3L7A977)
  phosphoenolpyruvate + UDP-N-acetyl-alpha-D-glucosamine = UDP-N-acetyl-3-O-(1-carboxyvinyl)-alpha-D-glucosamine + phosphate [RHEA:18681]
Member: UDP-N-acetylmuramate--L-alanine ligase (EC 6.3.2.8). Genes: murC (D9V32_01710, A0A3L7ACW3)
  UDP-N-acetyl-alpha-D-muramate + L-alanine + ATP = UDP-N-acetyl-alpha-D-muramoyl-L-alanine + ADP + phosphate + H(+) [RHEA:23372]
Member: UDP-N-acetylmuramoyl-tripeptide--D-alanyl-D-alanine ligase (EC 6.3.2.10). Genes: murF (D9V32_01685, A0A3L7AF85)
  D-alanyl-D-alanine + UDP-N-acetyl-alpha-D-muramoyl-L-alanyl-gamma-D-glutamyl-meso-2,6-diaminopimelate + ATP = UDP-N-acetyl-alpha-D-muramoyl-L-alanyl-gamma-D-glutamyl-meso-2,6-diaminopimeloyl-D-alanyl-D-alanine + ADP + phosphate + H(+) [RHEA:28374]
Member: phospho-N-acetylmuramoyl-pentapeptide-transferase (EC 2.7.8.13). Genes: mraY (D9V32_01690, A0A3L7ACH6)
  UDP-N-acetyl-alpha-D-muramoyl-L-alanyl-gamma-D-glutamyl-meso-2,6-diaminopimeloyl-D-alanyl-D-alanine + di-trans,octa-cis-undecaprenyl phosphate = di-trans,octa-cis-undecaprenyl diphospho-N-acetyl-alpha-D-muramoyl-L-alanyl-D-glutamyl-meso-2,6-diaminopimeloyl-D-alanyl-D-alanine + UMP [RHEA:28386]
Member: undecaprenyldiphospho-muramoylpentapeptide beta-N-acetylglucosaminyltransferase (EC 2.4.1.227). Genes: murG (D9V32_01705, A0A3L7AC48)
  di-trans,octa-cis-undecaprenyl diphospho-N-acetyl-alpha-D-muramoyl-L-alanyl-D-glutamyl-meso-2,6-diaminopimeloyl-D-alanyl-D-alanine + UDP-N-acetyl-alpha-D-glucosamine = di-trans,octa-cis-undecaprenyl diphospho-[N-acetyl-alpha-D-glucosaminyl-(1->4)]-N-acetyl-alpha-D-muramoyl-L-alanyl-D-glutamyl-meso-2,6-diaminopimeloyl-D-alanyl-D-alanine + UDP + H(+) [RHEA:31227]
Member: lipid II isoglutaminyl synthase (glutamine-hydrolyzing) (EC 6.3.5.13); glutaminase (EC 3.5.1.2). Genes: gatD (D9V32_04795, A0A3L7AAV0)
  beta-D-GlcNAc-(1->4)-Mur2Ac(oyl-L-Ala-gamma-D-Glu-L-Lys-D-Ala-D-Ala)-di-trans,octa-cis-undecaprenyl diphosphate + L-glutamine + ATP + H2O = beta-D-GlcNAc-(1->4)-Mur2Ac(oyl-L-Ala-D-isoglutaminyl-L-Lys-D-Ala-D-Ala)-di-trans,octa-cis-undecaprenyl diphosphate + L-glutamate + ADP + phosphate + H(+) [RHEA:57928]
  L-glutamine + H2O = L-glutamate + NH4(+) [RHEA:15889]
Member: lipid II isoglutaminyl synthase (glutamine-hydrolyzing) (EC 6.3.5.13). Genes: murT (D9V32_04790, A0A3L7A9T2)
  beta-D-GlcNAc-(1->4)-Mur2Ac(oyl-L-Ala-gamma-D-Glu-L-Lys-D-Ala-D-Ala)-di-trans,octa-cis-undecaprenyl diphosphate + L-glutamine + ATP + H2O = beta-D-GlcNAc-(1->4)-Mur2Ac(oyl-L-Ala-D-isoglutaminyl-L-Lys-D-Ala-D-Ala)-di-trans,octa-cis-undecaprenyl diphosphate + L-glutamate + ADP + phosphate + H(+) [RHEA:57928]
  beta-D-GlcNAc-(1->4)-Mur2Ac(oyl-L-Ala-gamma-D-O-P-Glu-L-Lys-D-Ala-D-Ala)-di-trans,octa-cis-undecaprenyl diphosphate + NH4(+) = beta-D-GlcNAc-(1->4)-Mur2Ac(oyl-L-Ala-D-isoglutaminyl-L-Lys-D-Ala-D-Ala)-di-trans,octa-cis-undecaprenyl diphosphate + phosphate + H(+) [RHEA:57932]
  beta-D-GlcNAc-(1->4)-Mur2Ac(oyl-L-Ala-gamma-D-Glu-L-Lys-D-Ala-D-Ala)-di-trans,octa-cis-undecaprenyl diphosphate + ATP = beta-D-GlcNAc-(1->4)-Mur2Ac(oyl-L-Ala-gamma-D-O-P-Glu-L-Lys-D-Ala-D-Ala)-di-trans,octa-cis-undecaprenyl diphosphate + ADP [RHEA:59488]
Other members. Genes: D9V32_12270 (A0A3L7A3H1)
